A KEGG organism pathway
Organism: Brucella ceti TE28753-12 (Prokaryotes > Bacteria > Alphaproteobacteria > Brucella)
The steps and any description are KEGG's general ones. This genome's genes are matched to them by orthology.
Only part of this genome's gene assignments is listed here.

Genes:
* V568_201179: chaperonin GroEL [K04077; EC 5.6.1.7]
* V568_100080: cation transport protein CHAC [K07232; EC 4.3.2.7]

The pathway described above: Integrated stress response (ISR) signaling pathway - Brucella ceti TE28753-12
KEGG pathway bcee04156
Class: Cellular Processes > Cell growth and death
